AGORA2 Bacteroides uniformis ERR2221261: Inositol phosphate metabolism
Organism: Bacteroides uniformis ERR2221261
5 reactions and 4 genes.

1. Myo-inositol-1-phosphate isomerase (MI1PI), EC 5.5.1.4
   1D-myo-inositol 1-phosphate(2-) <-> D-Glucose 6-phosphate  (cytosol)
   Genes: ERR2221261.contigs.RAST.CDS.3366

2. Myo-Inositol 1-Phosphatase (MI1PP), EC 3.1.3.25
   H2O + 1D-myo-inositol 1-phosphate(2-) -> myo-inositol + phosphate  (cytosol)
   Genes: ERR2221261.contigs.RAST.CDS.3880

3. inositol 2 dehydrogenase (INS2D), EC 1.1.1.18
   myo-inositol + NAD+ -> 2-Inosose + H+ + NADH  (cytosol)
   Genes: ERR2221261.contigs.RAST.CDS.3502 or ERR2221261.contigs.RAST.CDS.3503

4. Myo-Inositol 3-Phosphatase (MI3PP), EC 3.1.3.25
   H2O + 1D-myo-inositol 3-phosphate(2-) -> myo-inositol + phosphate  (cytosol)
   Genes: ERR2221261.contigs.RAST.CDS.3880

5. Myo-Inositol 4-Phosphatase (MI4PP), EC 3.1.3.25
   H2O + 1D-myo-inositol 4-phosphate(2-) -> myo-inositol + phosphate  (cytosol)
   Genes: ERR2221261.contigs.RAST.CDS.3880